N(7)-methylguanine-tRNA biosynthesis in Pedococcus badiiscoriae

Class: tRNA modification. Proteins placed by automatic annotation (unreviewed entries).

Member: tRNA (guanine(46)-N(7))-methyltransferase (EC 2.1.1.33). Genes: trmB (BJ986_002501, A0A852WMH2)
  guanosine(46) in tRNA + S-adenosyl-L-methionine = N(7)-methylguanosine(46) in tRNA + S-adenosyl-L-homocysteine [RHEA:42708]
